Glutathione biosynthesis in Rhodotorula taiwanensis

Class: Sulfur metabolism. Proteins placed by automatic annotation (unreviewed entries).

Sub-pathway: glutathione from L-cysteine and L-glutamate
Step 1 of 2: glutamate--cysteine ligase (EC 6.3.2.2). Genes: BMF94_5920 (A0A2S5B2K4)
  L-cysteine + L-glutamate + ATP = gamma-L-glutamyl-L-cysteine + ADP + phosphate + H(+) [RHEA:13285]
Step 2 of 2: glutathione synthase (EC 6.3.2.3). Genes: BMF94_6060 (A0A2S5B272)
  gamma-L-glutamyl-L-cysteine + glycine + ATP = glutathione + ADP + phosphate + H(+) [RHEA:13557]
